Protoporphyrin-IX biosynthesis in Pedobacter psychrophilus

Class: Porphyrin-containing compound metabolism. Proteins placed by automatic annotation (unreviewed entries).

Sub-pathway: 5-aminolevulinate from L-glutamyl-tRNA(Glu)
Step 1 of 2: glutamyl-tRNA reductase (EC 1.2.1.70). Genes: hemA (A5893_16460, A0A179DA93)
  (S)-4-amino-5-oxopentanoate + tRNA(Glu) + NADP(+) = L-glutamyl-tRNA(Glu) + NADPH + H(+) [RHEA:12344]
Step 2 of 2: glutamate-1-semialdehyde 2,1-aminomutase (EC 5.4.3.8). Genes: hemL (A5893_13340, A0A179DCL9)
  (S)-4-amino-5-oxopentanoate = 5-aminolevulinate [RHEA:14265]

Sub-pathway: coproporphyrinogen-III from 5-aminolevulinate
Step 1 of 4: porphobilinogen synthase (EC 4.2.1.24). Genes: A5893_13335 (A0A179DD02)
  2 5-aminolevulinate = porphobilinogen + 2 H2O + H(+) [RHEA:24064]
Step 4 of 4: uroporphyrinogen decarboxylase (EC 4.1.1.37). Genes: hemE (A5893_13365, A0A179DBX3)
  uroporphyrinogen III + 4 H(+) = coproporphyrinogen III + 4 CO2 [RHEA:19865]

Sub-pathway: protoporphyrinogen-IX from coproporphyrinogen-III (AdoMet route)
Step 1 of 1: coproporphyrinogen dehydrogenase (EC 1.3.98.3). Genes: A5893_11155 (A0A179DDT0)
  coproporphyrinogen III + 2 S-adenosyl-L-methionine = protoporphyrinogen IX + 2 5'-deoxyadenosine + 2 L-methionine + 2 CO2 [RHEA:15425]

Sub-pathway: protoporphyrin-IX from protoporphyrinogen-IX
Step 1 of 1. Genes: A5893_13370 (A0A179DBI8)
  protoporphyrinogen IX + 3 A = protoporphyrin IX + 3 AH2 [RHEA:62000]
